Organism: Oryza sativa ssp. japonica
Source: MapMan bin assignment (PLAZA 5.0)

Genes assigned to this bin (3):
- LOC4329532 (1,4-alpha-glucan-branching enzyme 2, chloroplastic/amyloplastic)
- LOC4341008 (1,4-alpha-glucan-branching enzyme 3, chloroplastic/amyloplastic)
- LOC4342117 (1,4-alpha-glucan-branching enzyme, chloroplastic/amyloplastic-like)

MapMan bin: Carbohydrate metabolism > starch metabolism > biosynthesis > starch branching enzyme
Identifier: 3.2.2.5
Parent bin: Carbohydrate metabolism > starch metabolism > biosynthesis
